# Two-component system - Candidatus Liberibacter americanus
KEGG pathway lar02020
Organism: Candidatus Liberibacter americanus (Prokaryotes > Bacteria > Alphaproteobacteria > Liberibacter)
Projected from a reference pathway through KEGG orthologs, so not all of it need apply to this organism.
Class: Environmental Information Processing > Signal transduction

Two-component signal transduction systems enable bacteria to sense, respond, and adapt to changes in their environment or in their intracellular state. Each two-component system consists of a sensor protein-histidine kinase (HK) and a response regulator (RR). In the prototypical two-component pathway, the sensor HK phosphorylates its own conserved His residue in response to a signal(s) in the environment. Subsequently, the phosphoryl group of HK is transferred onto a specific Asp residue on the RR. The activated RR can then effect changes in cellular physiology, often by regulating gene expression. Two-component pathways thus often enable cells to sense and respond to stimuli by inducing changes in transcription.

Interactions and regulation (reference wiring, genes placed by orthology):
* Key: -> activation, -| inhibition, => induced expression, =| repressed expression, --- binding, -+- dissociation, ..> indirect effect, -/- lost interaction, ... state change.
* cheY -> baeS
* cheY -| atoS (indirect effect)
* atoS -> lam_529 [chpT] (phosphorylation)
* lam_529 [chpT] -| cheY (phosphorylation)
* lam_529 [chpT] -> ompR (phosphorylation)

Genes:
* pstS (lam_246): Phosphate ABC transporter, periplasmic phosphate-binding protein PstS [K02040]
* degQ (lam_253): serine protease DO-like protease [K04771; EC 3.4.21.107]
* lam_384: Flagellin protein [K02406]
* motA (lam_264): Flagellar motor rotation protein MotA [K02556]
* dnaA (lam_001): ATPase involved in DNA replication initiation [K02313]
* lam_220: hypothetical protein [K02651]
* lam_221: hypothetical protein [K02651]
* lam_222: hypothetical protein [K02651]
* lam_223: hypothetical protein [K02651]
* cpaB (lam_225): Flp pilus assembly protein RcpC/CpaB [K02279]
* cpaC (lam_226): Flp pilus assembly protein, secretin CpaC [K02280]
* lam_228: Flp pilus assembly protein, ATPase CpaE [K02282]
* cpaF (lam_229): Flp pilus assembly protein, ATPase CpaF [K02283; EC 7.4.2.8]
* tadB (lam_230): Flp pilus assembly protein TadB [K12510]
* tadC (lam_231): Type II/IV secretion system protein TadC [K12511]
* glnA (lam_909): Glutamine synthase [K01915; EC 6.3.1.2]
* glnA (lam_405): Glutamine synthase [K01915; EC 6.3.1.2]
* lam_970: two component response regulator nitrogen assimilation regulatory protein [K13599]
* gltP (lam_306): Na+/H+-dicarboxylate symporter [K11103]
* cheY (lam_530): two-component response regulator protein [K03413]
* baeS (lam_252): Signal transduction histidine kinase [K07716; EC 2.7.13.3]
* baeS (lam_829): Signal transduction histidine kinase [K07716; EC 2.7.13.3]
* cheY (lam_105): two-component response regulator protein [K11443]
* atoS (lam_077): two-component sensor histidine kinase/response regulator hybrid protein [K13587; EC 2.7.13.3]
* lam_529: hypothetical protein [K13588]
* ompR (lam_531): two-component transcriptional regulator [K13584]
* cheY (lam_366): two-component response regulator protein [K13589]
* glsA (lam_825): Glutaminase [K01425; EC 3.5.1.2]
